Organism: Lactococcus garvieae Lg2. Proteins placed by automatic annotation (unreviewed entries).

Member: glycine hydroxymethyltransferase (EC 2.1.2.1). Genes: glyA (LCGL_1549, F9VFA8)
  (6R)-5,10-methylene-5,6,7,8-tetrahydrofolate + glycine + H2O = (6S)-5,6,7,8-tetrahydrofolate + L-serine [RHEA:15481]
Member: formate--tetrahydrofolate ligase (EC 6.3.4.3). Genes: fhs (LCGL_0741, F9VD00)
  (6S)-5,6,7,8-tetrahydrofolate + formate + ATP = (6R)-10-formyltetrahydrofolate + ADP + phosphate [RHEA:20221]
Member: methenyltetrahydrofolate cyclohydrolase (EC 3.5.4.9); methylenetetrahydrofolate dehydrogenase (NADP(+)) (EC 1.5.1.5). Genes: folD (LCGL_0585, F9VCJ4)
  (6R)-5,10-methenyltetrahydrofolate + H2O = (6R)-10-formyltetrahydrofolate + H(+) [RHEA:23700]
  (6R)-5,10-methylene-5,6,7,8-tetrahydrofolate + NADP(+) = (6R)-5,10-methenyltetrahydrofolate + NADPH [RHEA:22812]

Pathway: tetrahydrofolate interconversion (one-carbon metabolism) in Lactococcus garvieae Lg2.
